Glycine, serine and threonine metabolism - Luteimonas granuli
KEGG pathway lug00260
Organism: Luteimonas granuli (Prokaryotes > Bacteria > other Gammaproteobacteria > Luteimonas)
Projected from a reference pathway through KEGG orthologs, so not all of it need apply to this organism.
Only part of this genome's gene assignments is listed here.
Class: Metabolism > Amino acid metabolism

[Glycine cleavage system (module M00621, complete in this genome)]
1. Glycine + Lipoylprotein <=> [Protein]-S8-aminomethyldihydrolipoyllysine + CO2 (R03425, EC 1.4.4.2). Catalysed by glycine cleavage system P protein (glycine dehydrogenase): gcvP (FPZ22_03165).
2. [Protein]-S8-aminomethyldihydrolipoyllysine + Tetrahydrofolate <=> Dihydrolipoylprotein + 5,10-Methylenetetrahydrofolate + Ammonia (R04125, EC 2.1.2.10). Catalysed by glycine cleavage system T protein (aminomethyltransferase): gcvT (FPZ22_04675).
3. Dihydrolipoylprotein => Lipoylprotein. Dihydrolipoylprotein + NAD+ <=> Lipoylprotein + NADH + H+ (R03815, EC 1.8.1.4). Catalysed by dihydrolipoyl dehydrogenase: lpdA (FPZ22_05970), lpdA (FPZ22_13215).
4. From the substrate of step 2: Glycine + Tetrahydrofolate => Ammonia + 5,10-Methylenetetrahydrofolate. Glycine + Tetrahydrofolate + NAD+ <=> 5,10-Methylenetetrahydrofolate + Ammonia + CO2 + NADH + H+ (R01221, EC 1.4.1.27). Catalysed by glycine cleavage system P protein (glycine dehydrogenase): gcvP; dihydrolipoyl dehydrogenase: lpdA; glycine cleavage system T protein (aminomethyltransferase): gcvT; glycine cleavage system H protein: gcvH (FPZ22_04670).

[Cysteine biosynthesis, homocysteine + serine => cysteine (module M00338, complete in this genome)]
1. L-Serine + L-Homocysteine => L-Cystathionine. L-Serine + L-Homocysteine <=> L-Cystathionine + H2O (R01290, EC 4.2.1.22). Catalysed by cystathionine beta-synthase: FPZ22_05150.
2. L-Cystathionine <=> L-Cysteine. L-Cystathionine + H2O <=> L-Cysteine + Ammonia + 2-Oxobutanoate (R01001, EC 4.4.1.1). Catalysed by cystathionine gamma-lyase: FPZ22_05130.

[Serine biosynthesis, glycerate-3P => serine (module M00020, partly present)]
1. 3-Phospho-D-glycerate <=> 3-Phosphonooxypyruvate. 3-Phospho-D-glycerate + NAD+ <=> 3-Phosphonooxypyruvate + NADH + H+ (R01513, EC 1.1.1.95). Catalysed by D-3-phosphoglycerate dehydrogenase / 2-oxoglutarate reductase: serA (FPZ22_12025).
2. 3-Phosphonooxypyruvate <=> O-Phospho-L-serine. O-Phospho-L-serine + 2-Oxoglutarate <=> 3-Phosphonooxypyruvate + L-Glutamate (R04173, EC 2.6.1.52). Catalysed by phosphoserine aminotransferase: serC (FPZ22_01435).
3. O-Phospho-L-serine => L-Serine. Reaction R00582.

[Further reactions]
* Glycine <=> L-2-Amino-3-oxobutanoic acid. Acetyl-CoA + Glycine <=> CoA + L-2-Amino-3-oxobutanoic acid (R00371, EC 2.3.1.29). Catalysed by glycine C-acetyltransferase: kbl (FPZ22_10930).
* L-Serine <=> D-Serine (R00589, EC 5.1.1.10). Catalysed by amino-acid racemase: alr (FPZ22_06115).
* L-Serine => L-Cysteine. L-Serine + Hydrogen sulfide <=> L-Cysteine + H2O (R00891, EC 4.2.1.22). Catalysed by cystathionine beta-synthase: FPZ22_05150.
* L-Serine => L-Tryptophan. L-Serine + Indoleglycerol phosphate <=> L-Tryptophan + D-Glyceraldehyde 3-phosphate + H2O (R02722, EC 4.2.1.20). Catalysed by tryptophan synthase alpha chain: FPZ22_12760; tryptophan synthase beta chain: trpB (FPZ22_12755).
* D-Glycerate => 3-Phospho-D-glycerate. ATP + D-Glycerate <=> ADP + 3-Phospho-D-glycerate (R01514, EC 2.7.1.31). Catalysed by D-glycerate 3-kinase: FPZ22_04515.

[Modules complete in this genome]
* Cysteine biosynthesis, homocysteine + serine => cysteine (M00338)
* Glycine cleavage system (M00621)
